FAD biosynthesis in Bradyrhizobium centrolobii

Class: Cofactor biosynthesis. Proteins placed by automatic annotation (unreviewed entries).

Sub-pathway: FAD from FMN
Step 1 of 1: FAD synthase (EC 2.7.7.2); riboflavin kinase (EC 2.7.1.26). Genes: AYJ54_21890 (A0A176YGX8)
  FMN + ATP + H(+) = FAD + diphosphate [RHEA:17237]
  riboflavin + ATP = FMN + ADP + H(+) [RHEA:14357]
